Oxalate degradation in Saccharopolyspora hirsuta

Class: Metabolic intermediate degradation. Proteins placed by automatic annotation (unreviewed entries).

Sub-pathway: CO(2) and formate from oxalate
Step 1 of 2: formyl-CoA transferase (EC 2.8.3.16). Genes: frc (F1721_13270, A0A5M7BYR3)
  formyl-CoA + oxalate = oxalyl-CoA + formate [RHEA:16545]
